Organism: Palleronia sediminis. Proteins placed by automatic annotation (unreviewed entries).

Member: acyl phosphate:glycerol-3-phosphate acyltransferase (EC 2.3.1.275). Genes: plsY (E2L08_14940, A0A4R6A062)
  an acyl phosphate + sn-glycerol 3-phosphate = a 1-acyl-sn-glycero-3-phosphate + phosphate [RHEA:34075]
Member: phosphate acyltransferase (EC 2.3.1.274). Genes: plsX (E2L08_01335, A0A4R6ALC3)
  a fatty acyl-[ACP] + phosphate = an acyl phosphate + holo-[ACP] [RHEA:42292]

Pathway: phospholipid metabolism (lipid metabolism) in Palleronia sediminis.
